2763655.3 (emmamglass/ProbioticsAndWomensHealth): Drug metabolism - other enzymes
Organism: Gehongia tenuis
7 reactions and 10 genes.
The model file names no subsystems; reactions are grouped by the subsystem or pathway that their identifiers have in BiGG, VMH, KEGG or MetaCyc, so a group may be only a fragment of its pathway.
Identifiers like amt:Amet_3643 are KEGG genes, often of other species, which seem to stand in for this genome's matching genes.

1. ATP:5-fluorouridine 5'-phosphotransferase, EC 2.7.1.48
   5-Fluorouridine + ATP <=> 5-Fluorouridine monophosphate + ADP + H+  (cytosol)
   Genes: amt:Amet_3643 or ial:IALB_0134

2. 5'-deoxy-5-fluorocytidine aminohydrolase, EC 3.5.4.5
   5'-Deoxy-5-fluorocytidine + H2O + H+ <=> Doxifluridine + NH3  (cytosol)
   Genes: carg:RSJ17_19225 or dau:Daud_2046 or cale:FDN13_01080

3. 6-Methylthiopurine 5'-Monophosphate Ribonucleotide:Diphosphate Phospho-D-Ribosyltransferase, EC 2.4.2.8
   6-Methylmercaptopurine + PRPP <=> 6-Methylthioinosine-5'-monophosphate + PPi + H+  (cytosol)
   Genes: tsh:Tsac_0936

4. 6-Thioinosine 5'-Monophosphate:Diphosphate Phospho-D-Ribosyltransferase, EC 2.4.2.8
   Mercaptopurine + PRPP <=> 6-Thioinosine 5'-monophosphate + PPi + H+  (cytosol)
   Genes: tsh:Tsac_0936

5. 6-thioinosine 5'-monophosphate:NAD+ oxidoreductase, EC 1.1.1.205
   6-Thioinosine 5'-monophosphate + H2O + NAD <=> 6-Thioxanthine 5'-monophosphate + NADH + H+  (cytosol)
   Genes: cpas:Clopa_0420

6. 6-Thioxanthine 5'-Monophosphate:L-Glutamine Amido-Ligase (Amp-Forming), EC 6.3.5.2
   6-Thioxanthine 5'-monophosphate + H2O + ATP + L-Glutamine <=> 6-Thioguanosine monophosphate + PPi + AMP + L-Glutamate + 3 H+  (cytosol)
   Genes: ccl:Clocl_3083 or chv:CHELV3228_0390 or ibu:IB211_01817c

7. 6-Thioguanosine Monophosphate:Diphosphate Phospho-D-Ribosyltransferase, EC 2.4.2.8
   Thioguanine + PRPP <=> PPi + H+ + 6-Thioguanosine monophosphate  (cytosol)
   Genes: tsh:Tsac_0936

Genes: amt:Amet_3643, ial:IALB_0134, ccl:Clocl_3083, chv:CHELV3228_0390, ibu:IB211_01817c, cpas:Clopa_0420, carg:RSJ17_19225, dau:Daud_2046, cale:FDN13_01080, tsh:Tsac_0936